Organism: Triticum aestivum
Source: MapMan bin assignment (PLAZA 5.0)

Genes assigned to this bin (3):
- LOC123061761 (anoctamin-like protein Os01g0706700)
- LOC123078857 (anoctamin-like protein Os01g0706700)
- LOC123070416 (anoctamin-like protein Os01g0706700)

MapMan bin: Solute transport > channels > calcium-dependent anion channel (Ca-ClC)
Identifier: 24.3.14
Parent bin: Solute transport > channels
